# Butanoate metabolism - Chamaea fasciata (wrentit)
KEGG pathway cfai00650
Organism: Chamaea fasciata (wrentit) (Eukaryotes > Animals > Birds > Passeriformes)
The steps and any description are KEGG's general ones. This genome's genes are matched to them by orthology.
Only part of this genome's gene assignments is listed here.
Class: Metabolism > Carbohydrate metabolism

[GABA (gamma-Aminobutyrate) shunt (module M00027, complete in this genome)]
1. L-Glutamate => 4-Aminobutanoate. L-Glutamate <=> 4-Aminobutanoate + CO2 (R00261, EC 4.1.1.15). Catalysed by glutamate decarboxylase: GAD1 (136293323), GAD2 (136298482).
2. 4-Aminobutanoate <=> Succinate semialdehyde. 4-Aminobutanoate + 2-Oxoglutarate <=> Succinate semialdehyde + L-Glutamate (R01648, EC 2.6.1.19). Catalysed by 4-aminobutyrate aminotransferase / (S)-3-amino-2-methylpropionate transaminase: ABAT (136298071).
3. Succinate semialdehyde => Succinate. Succinate semialdehyde + NAD+ + H2O <=> Succinate + NADH + H+ (R00713, EC 1.2.1.24). Catalysed by succinate-semialdehyde dehydrogenase: ALDH5A1 (136293109).

[Ketone body biosynthesis, acetyl-CoA => acetoacetate/3-hydroxybutyrate/acetone (module M00088, partly present)]
1. Acetyl-CoA <=> Acetoacetyl-CoA. 2 Acetyl-CoA <=> CoA + Acetoacetyl-CoA (R00238, EC 2.3.1.9). Catalysed by acetyl-CoA C-acetyltransferase: ACAT1 (136285092), ACAT2 (136286952).
2. Acetoacetyl-CoA + Acetyl-CoA => (S)-3-Hydroxy-3-methylglutaryl-CoA. (S)-3-Hydroxy-3-methylglutaryl-CoA + CoA <=> Acetyl-CoA + H2O + Acetoacetyl-CoA (R01978, EC 2.3.3.10). Catalysed by hydroxymethylglutaryl-CoA synthase: HMGCS1 (136288217), HMGCS2 (136294368).
3. (S)-3-Hydroxy-3-methylglutaryl-CoA => Acetoacetate + Acetyl-CoA. (S)-3-Hydroxy-3-methylglutaryl-CoA <=> Acetyl-CoA + Acetoacetate (R01360, EC 4.1.3.4). Catalysed by hydroxymethylglutaryl-CoA lyase: HMGCL (136301500).
4. Acetoacetate <=> (R)-3-Hydroxybutanoate. (R)-3-Hydroxybutanoate + NAD+ <=> Acetoacetate + NADH + H+ (R01361, EC 1.1.1.30). Catalysed by 3-hydroxybutyrate dehydrogenase: BDH1 (136295057), 136295059.
5. From the product of step 3: Acetoacetate => Acetone. Reaction R01366.

[Further reactions]
  Acetoacetate <=> Acetoacetyl-CoA. Succinyl-CoA + Acetoacetate <=> Succinate + Acetoacetyl-CoA (R00410, EC 2.8.3.5). Catalysed by 3-oxoacid CoA-transferase: OXCT1 (136288212).
  Acetoacetate => Acetoacetyl-CoA. ATP + Acetoacetate + CoA <=> AMP + Diphosphate + Acetoacetyl-CoA (R01357, EC 6.2.1.16). Catalysed by acetoacetyl-CoA synthetase: AACS (136298685).
  Butanoyl-CoA => Crotonoyl-CoA. Butanoyl-CoA + FAD <=> FADH2 + Crotonoyl-CoA (R01175, EC 1.3.8.1). Catalysed by butyryl-CoA dehydrogenase: ACADS (136298965).
  Crotonoyl-CoA <=> (S)-3-Hydroxybutanoyl-CoA. (S)-3-Hydroxybutanoyl-CoA <=> Crotonoyl-CoA + H2O (R03026, EC 4.2.1.17). Catalysed by enoyl-CoA hydratase: ECHS1 (136294190); enoyl-CoA hydratase / 3-hydroxyacyl-CoA dehydrogenase / 3,2-trans-enoyl-CoA isomerase: EHHADH (136295524); enoyl-CoA hydratase / long-chain 3-hydroxyacyl-CoA dehydrogenase: HADHA (136287434).
  (S)-3-Hydroxybutanoyl-CoA <=> Acetoacetyl-CoA. (S)-3-Hydroxybutanoyl-CoA + NAD+ <=> Acetoacetyl-CoA + NADH + H+ (R01975, EC 1.1.1.35). Catalysed by 3-hydroxyacyl-CoA dehydrogenase: HADH (136291309); enoyl-CoA hydratase / 3-hydroxyacyl-CoA dehydrogenase / 3,2-trans-enoyl-CoA isomerase: EHHADH.
  2-Oxoglutarate => 2-Hydroxyglutarate. 2-Hydroxyglutarate + FAD <=> 2-Oxoglutarate + FADH2 (R03534, EC 1.1.99.2). Catalysed by 2-hydroxyglutarate dehydrogenase: L2HGDH (136292875).

[Modules complete in this genome]
  GABA (gamma-Aminobutyrate) shunt (M00027)
